Organism: Homo sapiens
Evidence: text mining, prediction, high-throughput screens or automatic expansion of pathway diagrams; not curated as such by hand

Text-mined or predicted regulation:
1. Transcription factors without a cited paper, each regulates transcription of [this gene product]: CEBPA, CTCF, E2F1, FOXA1 [PAZAR, DoRothEA confidence D]

Intercellular roles and location: intracellular

Target: SPIC
Identifier: Q8N5J4
Protein name: Transcription factor Spi-C